AGORA2 Schwartzia succinivorans DSM 10502, a genome-scale metabolic model of Schwartzia succinivorans DSM 10502: subsystems with one or two reactions

- 2-Hydroxymuconate <-> 4-Oxalocrotonate in the cytosol. 4-oxalocrotonate tautomerase (EC 5.3.2.6), encoded by BUA83_RS00130.
- 2-Carboxy-2,5-dihydro-5-oxofuran-2-acetate + H+ -> 5-Oxo-4,5-dihydrofuran-2-acetate + CO2 in the cytosol. 4-carboxymuconolactone decarboxylase (EC 4.1.1.44), encoded by BUA83_RS03695 or BUA83_RS03685 or BUA83_RS03705.
Subsystem: Benzoate degradation

- 3-hydroxypropanoyl-CoA(4-) <-> H2O + acryloyl-CoA(4-) in the cytosol. 3-Hydroxypropionyl-CoA hydro-lyase, encoded by BUA83_RS00035.
Subsystem: Carbon fixation pathways in prokaryotes

- D-ribulose 5-phosphate(2-) <-> D-Arabinose 5-phosphate in the cytosol. arabinose-5-phosphate isomerase (EC 5.3.1.13), encoded by BUA83_RS12440 or BUA83_RS00490.
- L-Ribulose 5-phosphate <-> D-xylulose 5-phosphate(2-) in the cytosol. L-ribulose-phosphate 4-epimerase (EC 5.1.3.4), encoded by BUA83_RS10435.
Subsystem: Pentose and glucuronate interconversions

- (S)-2-Acetolactate + H+ -> (R)-Acetoin + CO2 in the cytosol. acetolactate decarboxylase (EC 4.1.1.5), encoded by BUA83_RS04475.
Subsystem: Butanoate metabolism

- (2-Aminoethyl)phosphonate + Pyruvate -> L-alanine + Phosphonoacetaldehyde in the cytosol. 2 aminoethylphosphonate pyruvate transaminase (EC 2.6.1.37), encoded by BUA83_RS07550.
Subsystem: Phosphonate and phosphinate metabolism

- L-cysteinylglycine + H2O -> L-cysteine + Glycine in the cytosol. Alanyl Aminopeptidase (Cys-Gly) (EC 3.4.11.1, 3.4.11.2, 3.4.11.23, 3.4.13.-, 3.4.13.18), encoded by BUA83_RS04570 or BUA83_RS05390 or BUA83_RS04075.
- L-cysteinylglycine + L-glutamate -> Reduced glutathione + H2O in the cytosol. Gamma-glutamyltransferase (EC 2.3.2.2), no gene assigned.
Subsystem: Glutathione metabolism

- L-aspartate + H+ -> beta-alanine + CO2 in the cytosol. Aspartate 1-Decarboxylase (EC 4.1.1.11, 4.1.1.15), encoded by BUA83_RS03455.
Subsystem: Beta-alanine metabolism

- Benzamide + H2O -> benzoate + Ammonium in the cytosol. Acylamide aminohydrolase (EC 3.5.1.4), encoded by BUA83_RS00135.
Subsystem: Aminobenzoate degradation

- Benzamide [extracellular space] <-> Benzamide [periplasm]. Benzamide diffusion extracellular to periplasm, no gene assigned.
Subsystem: Transport, extracellular

- dTTP + D-Glucose 1-phosphate + H+ -> dTDP-glucose(2-) + Diphosphate in the cytosol. Glucose-1-Phosphate Thymidylyltransferase (EC 2.7.7.24), encoded by BUA83_RS04815.
- dTDP-glucose(2-) -> dTDP-4-dehydro-6-deoxy-alpha-D-glucose(2-) + H2O in the cytosol. DTDPglucose 4, 6-Dehydratase (EC 4.2.1.46), encoded by BUA83_RS04825.
Subsystem: Nucleotide sugar metabolism

- L-Glutamyl-tRNA(Glu) + H+ + NADPH -> L-Glutamate 1-semialdehyde + NADP+ + tRNA (Glu) in the cytosol. glutamyl-tRNA reductase (EC 1.2.1.70), encoded by BUA83_RS00310.
- ATP + L-glutamate + tRNA (Glu) -> AMP + L-Glutamyl-tRNA(Glu) + Diphosphate in the cytosol. Glutamyl-tRNA synthetase (EC 6.1.1.17), encoded by BUA83_RS07460.
Subsystem: tRNA Charging

- GTP + H2O -> 7,8-dihydroneopterin 3-triphosphate(4-) + Formate + H+ in the cytosol. GTP Cyclohydrolase I (EC 3.5.4.16), encoded by BUA83_RS10685.
Subsystem: Tetrahydrobiopterin metabolism

- CO2 + H2O <-> H+ + Bicarbonate in the cytosol. Carboxylic Acid Dissociation (EC 4.2.1.1), no gene assigned.
Subsystem: Miscellaneous

- 16 ATP + 8 Reduced ferredoxin + 16 H2O + 2 Nitrogen -> 16 ADP + 8 Oxidized ferredoxin + 2 Hydrogen + 12 H+ + 4 Ammonium + 16 phosphate in the cytosol. Nitrogenase (EC 1.19.6.1), encoded by BUA83_RS01530 or BUA83_RS03855.
Subsystem: Nitrogen metabolism

- H2O + Diphosphate -> H+ + 2 phosphate in the cytosol. Inorganic Diphosphatase (EC 3.6.1.1), encoded by BUA83_RS04515.
Subsystem: Oxidative phosphorylation

- Hydrogen peroxide + Reduced thioredoxin -> 2 H2O + Oxidized thioredoxin in the cytosol. hydrogen peroxide reductase (thioredoxin) (EC 1.11.1.7), encoded by BUA83_RS06770.
Subsystem: ROS detoxification

- H+ + NADPH + Oxidized thioredoxin <-> NADP+ + Reduced thioredoxin in the cytosol. Thioredoxin reductase (EC 1.8.1.9), encoded by BUA83_RS10010 or BUA83_RS09185.
Subsystem: Sulfur metabolism

- ATP + D-glycerate -> 3-Phospho-D-glycerate + ADP + H+ in the cytosol. ATP:(R)-Glycerate 3-Phosphotransferase Ec:2.7.1.31, encoded by BUA83_RS02605.
Subsystem: Unassigned